A KEGG organism pathway
Organism: Pantoea vagans C9-1 (Prokaryotes > Bacteria > Enterobacteria > Pantoea)
Projected from a reference pathway through KEGG orthologs, so not all of it need apply to this organism.

Genes:
- rnc (Pvag_2315): RNase III, ds RNA [K03685; EC 3.1.26.3]
- yjeR (Pvag_2802): oligoribonuclease [K13288; EC 3.1.-.-]
- rIO1 (Pvag_2344): RIO-type serine/threonine protein kinase [K07178; EC 2.7.11.1]

Name of this pathway: Ribosome biogenesis in eukaryotes - Pantoea vagans C9-1
KEGG pathway pva03008
Class: Genetic Information Processing > Translation
